Organism: Trochodendron aralioides
Source: MapMan bin assignment (PLAZA 5.0)

Genes assigned to this bin (2):
- TAR362G0286
- TAR633G1083

MapMan bin: Multi-process regulation > calcium-dependent signalling > SnRK2-interacting calcium sensor activities > SCSsister-clade calcium sensor
Identifier: 27.7.3.2
Parent bin: Multi-process regulation > calcium-dependent signalling > SnRK2-interacting calcium sensor activities
